Gba1
Organism: Rattus norvegicus (translated from human by orthology)
Modification: phosphorylation
Evidence: text mining, prediction, high-throughput screens or automatic expansion of pathway diagrams; not curated as such by hand; the effect may be indirect

Proteins and sites reported downstream:
Nr3c1: Ser232 [Sparser; PMID 33235235]